cycloartenol biosynthesis

Organism: Zea mays CML247
Source: MaizeGDB_E2P2_CML247 E2P2 pathway table (computationally predicted pathway/genome database)

Steps:
1. (3S)-2,3-epoxy-2,3-dihydrosqualene => cycloartenol (EC 5.4.99.8; CYCLOARTENOL-SYNTHASE-RXN)
   enzyme: cycloartenol synthase, encoded by Zm00023ab031040, Zm00023ab214220, Zm00023ab238530, Zm00023ab270660, Zm00023ab346450, Zm00023ab346470, Zm00023ab426090

Genes (7): Zm00023ab031040, Zm00023ab214220, Zm00023ab238530, Zm00023ab270660, Zm00023ab346450, Zm00023ab346470, Zm00023ab426090

Identifier: PWY-8028
Pathway class: Sterol Biosynthesis; Triterpenoid Biosynthesis
Linked pathways: cycloartenol -> ergosterol biosynthesis II; (3S)-2,3-epoxy-2,3-dihydrosqualene -> epoxysqualene biosynthesis
Evidence in the reference record: experimental
References: PMID 18154734

Summary (from the reference record of this pathway):
Oxidosqualene cyclases (OSCs) are among the most conserved sterol bosynthetic enzymes at the sequence level, and homologues have been detected in all species capable of sterol synthesis. There are two main types of sterols-producing OSCs based on the end product of the cyclization: EC 5.4.99.7, lanosterol synthase, which is found in animals, fungi, choanozoa, trypanosomatids, dinoflagellates, and some bacteria such as Methylococcus capsulatus; and EC 5.4.99.8, cycloartenol synthase, which is found in higher plants, red and green algae, amoebozoa, diatoms, euglenids, heterolobosea and some bacteria such as Stigmatella aurantiaca (see cycloartenol biosynthesis) [PMID 12519197, 24596261]. A rare third type is EC 5.4.99.47, parkeol synthase [PMID 21526825]. The reaction catalyzed by OSCs is remarkably complex [PMID 16754609]. The key steps in the cyclization include: 1. Positioning of squalene 2,3-epoxide in a prefolded configuration within the active site. 2. Protonation of the epoxide group by a catalytic acid. 3. Ring formation, during which cation intermediates are stabilized by cation–π interactions with aromatic residues of the active site, followed by migration of the cation out to C20. 4. Skeletal rearrangement via hydride- and methyl-shifts (largely spontaneous) as the proton migrates back to a region of high π-electron density around the B/C rings. 5. Deprotonation by basic residues to quench the final protosteryl cation; the position of the deprotonation determines the OSC product (lanosterol versus cycloartenol). It has been proposed that the ancestral sterol biosynthesis pathway produced cycloartenol as a final product, and that the evolution of the pathway beyond cycloartenol took place only as a result of the rising concentrations of oxygen in the atmosphere following the onset of photosynthesis [PMID 9383366].
